RNA biosynthesis > transcriptional regulation > MYB  transcription factor superfamily > transcription factor (MYB-related)
Lactuca sativa, MapMan bin assignment (PLAZA 5.0)

Identifier: 15.5.2.2
Parent bin: RNA biosynthesis > transcriptional regulation > MYB  transcription factor superfamily

Genes assigned to this bin (39):
Lsat_1_v5_gn_0_8241, Lsat_1_v5_gn_2_105461, Lsat_1_v5_gn_2_105481, Lsat_1_v5_gn_2_105521, Lsat_1_v5_gn_2_105541, Lsat_1_v5_gn_2_122581, Lsat_1_v5_gn_2_16481, Lsat_1_v5_gn_2_76341, Lsat_1_v5_gn_3_1641, Lsat_1_v5_gn_3_34521, Lsat_1_v5_gn_3_50181, Lsat_1_v5_gn_3_76680, Lsat_1_v5_gn_4_115760, Lsat_1_v5_gn_4_118501, Lsat_1_v5_gn_4_118620, Lsat_1_v5_gn_4_138421, Lsat_1_v5_gn_4_151240, Lsat_1_v5_gn_4_15300, Lsat_1_v5_gn_4_27000, Lsat_1_v5_gn_4_33420, Lsat_1_v5_gn_4_68300, Lsat_1_v5_gn_4_74361, Lsat_1_v5_gn_4_8401, Lsat_1_v5_gn_4_97521, Lsat_1_v5_gn_5_117861,
Lsat_1_v5_gn_5_145621, Lsat_1_v5_gn_5_152520, Lsat_1_v5_gn_5_172401, Lsat_1_v5_gn_5_172501, Lsat_1_v5_gn_5_17481, Lsat_1_v5_gn_5_187701, Lsat_1_v5_gn_6_104940, Lsat_1_v5_gn_6_11100, Lsat_1_v5_gn_6_93401, Lsat_1_v5_gn_7_91221, Lsat_1_v5_gn_8_9840, Lsat_1_v5_gn_9_61420, Lsat_1_v5_gn_9_74001, Lsat_1_v5_gn_9_91540
